AGORA2 Corynebacterium argentoratense DSM 44202: Aminosugar metabolism
Organism: Corynebacterium argentoratense DSM 44202
8 reactions and 7 genes.

1. Hexosaminidase (AHEXASE3), EC 3.2.1.52
   N,N-diacetylchitobiose + H2O ⇌ 2 N-acetyl-D-glucosamine  (cytosol)
   Genes: CARG_RS08880
   MetaNetX MNXR5635

2. Glutamine-Fructose-6-Phosphate Transaminase (GF6PTA), EC 2.6.1.16
   D-Fructose 6-phosphate + L-glutamine → D-Glucosamine 6-phosphate + L-glutamate  (cytosol)
   Genes: glmS
   MetaNetX MNXR100107

3. UDP-N-Acetylglucosamine Diphosphorylase (UAGDP), EC 2.7.7.23
   N-Acetyl-D-glucosamine 1-phosphate + H+ + UTP → Diphosphate + UDP-N-acetyl-alpha-D-glucosamine(2-)  (cytosol)
   Genes: glmU and glmU
   MetaNetX MNXR105033

4. UDP-N-acetylglucosamine 2-epimerase (UAG2E), EC 5.1.3.14
   UDP-N-acetyl-alpha-D-glucosamine(2-) ⇌ UDP-N-acetyl-D-mannosamine  (cytosol)
   MetaNetX MNXR55976

5. beta-1,4-N-acetylmannosaminyltransferase (UACMAMAT), EC 2.4.1.187
   UDP-N-acetyl-D-mannosamine + Undecaprenyl diphospho N-acetyl-glucosamine ⇌ N-Acetyl-beta-D-mannosaminyl-1,4-N-acetyl-D- glucosaminyldiphosphoundecaprenol + H+ + UDP  (cytosol)
   MetaNetX MNXR71097

6. UDP-N-Acetylglucosamine 4-Epimerase (UAG4E), EC 5.1.3.7
   UDP-N-acetyl-alpha-D-glucosamine(2-) ⇌ UDP-N-acetyl-D-galactosamine(2-)  (cytosol)
   Genes: CARG_RS00755 or galE
   MetaNetX MNXR55978

7. UDP-N-acetylglucosamine 1-carboxyvinyltransferase (EC 2.5.1.7) (UAGCVT_r)
   Phosphoenolpyruvate + UDP-N-acetyl-alpha-D-glucosamine(2-) ⇌ phosphate + UDP-N-acetyl-3-O-(1-carboxyvinyl)-D-glucosamine  (cytosol)
   Genes: murA
   MetaNetX MNXR55980

8. UDPgalactopyranose mutase (UDPGALM), EC 5.4.99.9
   UDP-D-galactose(2-) → UDP-D-galacto-1,4-furanose  (cytosol)
   Genes: glf
   MetaNetX MNXR55999